Organism: Magnolia biondii
Source: MapMan bin assignment (PLAZA 5.0)

Genes assigned to this bin (1):
- MBI18_g17022_MAGBIO

MapMan bin: RNA processing > pre-mRNA splicing > U2-type-intron-specific major spliceosome > U2 small nuclear ribonucleoprotein particle (snRNP) > splicing factor 3B complex > component SF3B2
Identifier: 16.2.1.2.4.2
Parent bin: RNA processing > pre-mRNA splicing > U2-type-intron-specific major spliceosome > U2 small nuclear ribonucleoprotein particle (snRNP) > splicing factor 3B complex
